# Quorum sensing - Collinsella stercoris
KEGG pathway cstc02024
Organism: Collinsella stercoris (Prokaryotes > Bacteria > Actinomycetota > Collinsella)
Projected from a reference pathway through KEGG orthologs, so not all of it need apply to this organism.
Class: Cellular Processes > Cellular community - prokaryotes

[Interactions and regulation (reference wiring, genes placed by orthology)]
* Key: -> activation, -| inhibition, => induced expression, =| repressed expression, --- binding, -+- dissociation, ..> indirect effect, -/- lost interaction, ... state change.
* LK434_07135 [luxS] is linked to R-THMF (relation type not given)
* LK434_06025 [nisK]/LK434_09215 [nisK] -> LK434_06020 [nisR]/LK434_09210 [nisR] (phosphorylation)
* LK434_06020 [nisR]/LK434_09210 [nisR] => LK434_06025 [nisK]/LK434_09215 [nisK]; LK434_06020 [nisR]/LK434_09210 [nisR]; LK434_06000 [nisF]; LK434_06005 [nisE]; LK434_06010 [nisG]

[Genes]
* LK434_07135: S-ribosylhomocysteine lyase [K07173; EC 4.4.1.21]
* LK434_05590: 3-deoxy-7-phosphoheptulonate synthase [K01626; EC 2.5.1.54]
* LK434_01500: response regulator transcription factor [K07667]
* LK434_04315: response regulator transcription factor [K07667]
* LK434_04335: response regulator transcription factor [K07667]
* LK434_00710: ABC transporter substrate-binding protein [K01999]
* LK434_00715: branched-chain amino acid ABC transporter permease [K01997]
* LK434_00720: branched-chain amino acid ABC transporter permease [K01998]
* LK434_00725: ABC transporter ATP-binding protein [K01995]
* LK434_00730: ABC transporter ATP-binding protein [K01996]
* LK434_00975: ABC transporter substrate-binding protein [K15580]
* LK434_00990: ABC transporter ATP-binding protein [K15583]
* LK434_02855: ABC transporter substrate-binding protein [K02035]
* LK434_02860: ABC transporter permease [K02033]
* LK434_02865: ABC transporter permease [K02034]
* LK434_00985: ABC transporter permease [K02034]
* LK434_00995: dipeptide ABC transporter ATP-binding protein [K02032]
* LK434_08500: YidC/Oxa1 family membrane protein insertase [K03217]
* secE (LK434_00530): preprotein translocase subunit SecE [K03073]
* secG (LK434_00970): preprotein translocase subunit SecG [K03075]
* secY (LK434_05020): preprotein translocase subunit SecY [K03076]
* secA (LK434_04915): preprotein translocase subunit SecA [K03070; EC 7.4.2.8]
* ftsY (LK434_03165): signal recognition particle-docking protein FtsY [K03110]
* ffh (LK434_03170): signal recognition particle protein [K03106; EC 3.6.5.4]
* LK434_06025: HAMP domain-containing histidine kinase [K20487; EC 2.7.13.3]
* LK434_09215: HAMP domain-containing histidine kinase [K20487; EC 2.7.13.3]
* LK434_06020: response regulator transcription factor [K20488]
* LK434_09210: response regulator transcription factor [K20488]
* LK434_06000: lantibiotic protection ABC transporter ATP-binding protein [K20490]
* LK434_06005: hypothetical protein [K20491]
* LK434_06010: lantibiotic ABC transporter permease [K20492]
